# Type I polyketide structures - Streptomyces scabiei
KEGG pathway scb01052
Organism: Streptomyces scabiei (Prokaryotes > Bacteria > Actinomycetota > Streptomyces)
Projected from a reference pathway through KEGG orthologs, so not all of it need apply to this organism.
Class: Metabolism > Metabolism of terpenoids and polyketides

Genes
* SCAB_83941: putative methoxymalonate biosynthesis protein [K16024]
* SCAB_83951: putative methoxymalonate biosynthesis protein [K16025]
* SCAB_83961: putative methoxymalonate biosynthesis protein [K16026; EC 1.2.99.11]
* SCAB_83971: putative methoxymalonate biosynthesis protein [K16027]
* SCAB_84051: putative O-methyltransferase [K16028]
* SCAB_84021: putative carbomoyltransferase [K16035; EC 2.1.3.-]
